AGORA2 Enterococcus faecium ERR2221317: Glycine, serine, alanine, and threonine metabolism
Organism: Enterococcus faecium ERR2221317
8 reactions and 8 genes.

- L-Aspartate 4-semialdehyde + NADP+ + phosphate ⇌ 4-Phospho-L-aspartate + H+ + NADPH in the cytosol. aspartate-semialdehyde dehydrogenase (EC 1.2.1.11), encoded by ERR2221317.contigs.RAST.CDS.1514. MetaNetX MNXR832.
- L-aspartate + ATP ⇌ 4-Phospho-L-aspartate + ADP in the cytosol. aspartate kinase (EC 2.7.2.4), encoded by ERR2221317.contigs.RAST.CDS.1515. MetaNetX MNXR861.
- S-Aminomethyldihydrolipoylprotein + 5,6,7,8-Tetrahydrofolate → Dihydrolipolprotein + 5,10-Methylenetetrahydrofolate + Ammonium in the cytosol. glycine cleavage complex (EC 2.1.2.10), encoded by unknown gene and ERR2221317.contigs.RAST.CDS.1600. MetaNetX MNXR82977.
- Dihydrolipolprotein + NAD+ → H+ + Lipoylprotein + NADH in the cytosol. glycine-cleavage complex (EC 1.8.1.4), encoded by (ERR2221317.contigs.RAST.CDS.1600 and unknown genes and ERR2221317.contigs.RAST.CDS.1600 and unknown gene). MetaNetX MNXR2572.
- L-serine + 5,6,7,8-Tetrahydrofolate ⇌ Glycine + H2O + 5,10-Methylenetetrahydrofolate in the cytosol. Glycine Hydroxymethyltransferase, Reversible (EC 2.1.2.1), encoded by ERR2221317.contigs.RAST.CDS.852. Rhea 15484; KEGG R00945; MetaNetX MNXR100142.
- Acetyl-CoA + Glycine ⇌ L-2-amino-3-oxobutanoic acid + CoA in the cytosol. glycine C-acetyltransferase (EC 2.3.1.29), encoded by ERR2221317.contigs.RAST.CDS.2285. MetaNetX MNXR69171.
- 3-Phospho-D-glycerate + NAD+ ⇌ 3-phosphonatooxypyruvate(3-) + H+ + NADH in the cytosol. 3-Phospho-D-glycerateNAD+ 2-oxidoreductase (EC 1.1.1.95), encoded by ERR2221317.contigs.RAST.CDS.814 or ERR2221317.contigs.RAST.CDS.401. MetaNetX MNXR4184.
- NAD+ + L-threonine → L-2-amino-3-oxobutanoic acid + H+ + NADH in the cytosol. L-threonine dehydrogenase (EC 1.1.1.103), encoded by ERR2221317.contigs.RAST.CDS.2284. MetaNetX MNXR69968.